Phosphonate and phosphinate metabolism - Colletotrichum fioriniae
KEGG pathway cfj00440
Organism: Colletotrichum fioriniae (Eukaryotes > Fungi > Ascomycetes > Sordariomycetes)
Genes are placed on KEGG's reference pathway by orthology. The organism may not use every step.
Class: Metabolism > Metabolism of other amino acids

[Reactions]
2-Aminoethylphosphonate => CMP-2-aminoethylphosphonate. CTP + 2-Aminoethylphosphonate <=> Diphosphate + CMP-2-aminoethylphosphonate (R04247, EC 2.7.7.14). Catalysed by ethanolamine-phosphate cytidylyltransferase: CFIO01_03610.
CMP-2-aminoethylphosphonate => Diacylglyceryl-2-aminoethylphosphonate. CMP-2-aminoethylphosphonate + 1,2-Diacyl-sn-glycerol <=> CMP + Diacylglyceryl-2-aminoethylphosphonate (R04920, EC 2.7.8.1). Catalysed by ethanolaminephosphotransferase: CFIO01_01636, CFIO01_10838.
N-Trimethyl-2-aminoethylphosphonate => CMP-N-trimethyl-2-aminoethylphosphonate. CTP + N-Trimethyl-2-aminoethylphosphonate <=> Diphosphate + CMP-N-trimethyl-2-aminoethylphosphonate (R02590, EC 2.7.7.15). Catalysed by choline-phosphate cytidylyltransferase: CFIO01_05771.
